Organism: Carpinus fangiana
Source: MapMan bin assignment (PLAZA 5.0)

Genes assigned to this bin (17):
Cfa007666 Cfa007198 Cfa011781 Cfa013770 Cfa013280 Cfa003514 Cfa019336 Cfa020024 Cfa018829 Cfa001549 Cfa020955 Cfa017451 Cfa010534 Cfa009405 Cfa014600 Cfa011430 Cfa002129

MapMan bin: Vesicle trafficking > exocytic trafficking > Exocyst complex > component EXO70
Identifier: 22.5.1.1
Parent bin: Vesicle trafficking > exocytic trafficking > Exocyst complex
